EMBL GEMs Paenisporosarcina quisquiliarum SK 55: Glycine, serine, alanine, and threonine metabolism
Organism: Paenisporosarcina quisquiliarum SK 55
3 reactions and 2 genes.
The model file names no subsystems; reactions are grouped by the subsystem or pathway that their identifiers have in BiGG, VMH, KEGG or MetaCyc, so a group may be only a fragment of its pathway.

reaction | equation | compartment | EC | gene rule | PMID
HSDx | L-Homoserine + NAD+ <=> L-Aspartate 4-semialdehyde + H+ + NADH | cytosol | 1.1.1.3 | WP_090569983.1 | -
L-allo-Threonine Aldolase | L-Allo-threonine => Acetaldehyde + Glycine | cytosol | 4.1.2.5 | WP_090564821.1 | -
Threonine aldolase | L-Threonine => Acetaldehyde + Glycine | cytosol | 4.1.2.5 | WP_090564821.1 | -